Target: Bace2
Organism: Rattus norvegicus (translated from human by orthology)
Identifier: Q6IE75
Protein name: Beta-secretase 2

Regulation collected from pathway and interaction resources:
Bace2 (Beta-secretase 2) acts on Bace2 [HINT, HPRD, HPRD-phos; PMID 16305800, 23590342, 23695257, 33544569, 11316808]
A0A0G2JSI8 regulates transcription of Bace2 [HTRIdb; PMID 20610535]
Sp1 (Transcription factor Sp1) induces transcription of Bace2 [GEREDB, TRRUST, DoRothEA confidence D; PMID 15857888]
Cleavage at Leu62 by Bace2 [HPRD; PMID 11316808]